Organism: Candidatus Frankia alpina. Proteins placed by automatic annotation (unreviewed entries).

Member: phosphoenolpyruvate carboxykinase (GTP) (EC 4.1.1.32). Genes: pckG (E7Y31_18635, A0A4S5CZL2)
  oxaloacetate + GTP = phosphoenolpyruvate + GDP + CO2 [RHEA:10388]
Member: fructose-bisphosphatase (EC 3.1.3.11). Genes: glpX (E7Y31_04970, A0A4S5ESX7)
  beta-D-fructose 1,6-bisphosphate + H2O = beta-D-fructose 6-phosphate + phosphate [RHEA:11064]
Member: glucose-6-phosphate isomerase (EC 5.3.1.9). Genes: pgi (E7Y31_07050, A0A4S5ESE3)
  alpha-D-glucose 6-phosphate = beta-D-fructose 6-phosphate [RHEA:11816]
Member: triose-phosphate isomerase (EC 5.3.1.1). Genes: tpiA (E7Y31_04580, A0A4S5ESZ3)
  D-glyceraldehyde 3-phosphate = dihydroxyacetone phosphate [RHEA:18585]
Member: pyruvate carboxylase (EC 6.4.1.1). Genes: E7Y31_10420 (A0A4S5ER69)
  hydrogencarbonate + pyruvate + ATP = oxaloacetate + ADP + phosphate + H(+) [RHEA:20844]

Pathway: gluconeogenesis (carbohydrate biosynthesis) in Candidatus Frankia alpina.
